Organism: Magnolia biondii
Source: MapMan bin assignment (PLAZA 5.0)

Genes assigned to this bin (1):
- MBI12_g21500_MAGBIO

MapMan bin: Nucleotide metabolism > purines > ribonucleotide (RN) anabolism > aminoimidazole RN carboxylase
Identifier: 6.1.1.6
Parent bin: Nucleotide metabolism > purines > ribonucleotide (RN) anabolism
